Organism: Helobdella robusta. Proteins placed by automatic annotation (unreviewed entries).

Member: diphthine--ammonia ligase (EC 6.3.1.14). Genes: 20212473 (T1FUH7)
  diphthine-[translation elongation factor 2] + NH4(+) + ATP = diphthamide-[translation elongation factor 2] + AMP + diphosphate + H(+) [RHEA:19753]
Member: 2-(3-amino-3-carboxypropyl)histidine synthase (EC 2.5.1.108). Genes: 20195443 (T1EFU1), 20216256 (T1G5A9)
  L-histidyl-[translation elongation factor 2] + S-adenosyl-L-methionine = 2-[(3S)-amino-3-carboxypropyl]-L-histidyl-[translation elongation factor 2] + S-methyl-5'-thioadenosine + H(+) [RHEA:36783]
Member: diphthine methyl ester synthase (EC 2.1.1.314). Genes: 20202924 (T1F274)
  2-[(3S)-amino-3-carboxypropyl]-L-histidyl-[translation elongation factor 2] + 4 S-adenosyl-L-methionine = diphthine methyl ester-[translation elongation factor 2] + 4 S-adenosyl-L-homocysteine + 3 H(+) [RHEA:42652]
Other members. Genes: 20213090 (T1FW94)

Pathway: peptidyl-diphthamide biosynthesis (protein modification) in Helobdella robusta.
